Fe-Mo cofactor biosynthesis in Crocosphaera subtropica ATCC 51142

Class: Cofactor biosynthesis. Proteins placed by automatic annotation (unreviewed entries).

Other members. Genes: nifB (cce_0554, A1KYD1), nifE (cce_0563, A1KYD9), nifN (cce_0564, B1WPD3)
